MapMan bin: Protein homeostasis > proteolysis > metallopeptidase activities > M3-class metalloprotease (Thimet)
Species: Marchantia polymorpha
Database: MapMan bin assignment (MapMan store resource 538)
Identifier: 19.4.5.1
Parent bin: Protein homeostasis > proteolysis > metallopeptidase activities

Genes assigned to this bin (3):
- mapoly0137s0031
- mapoly0001s0567
- mapoly0080s0066
